L-histidine biosynthesis in Glaciimonas immobilis

Class: Amino-acid biosynthesis. Proteins placed by automatic annotation (unreviewed entries).

Sub-pathway: L-histidine from 5-phospho-alpha-D-ribose 1-diphosphate
Step 1 of 9: ATP phosphoribosyltransferase (EC 2.4.2.17). Genes: hisG (HNR39_002021, A0A840RTC7)
  1-(5-phospho-beta-D-ribosyl)-ATP + diphosphate = 5-phospho-alpha-D-ribose 1-diphosphate + ATP [RHEA:18473]
Step 2 of 9: phosphoribosyl-ATP diphosphatase (EC 3.6.1.31). Genes: hisE (HNR39_002029, A0A840RU35)
  1-(5-phospho-beta-D-ribosyl)-ATP + H2O = 1-(5-phospho-beta-D-ribosyl)-5'-AMP + diphosphate + H(+) [RHEA:22828]
Step 3 of 9: phosphoribosyl-AMP cyclohydrolase (EC 3.5.4.19); phosphoribosyl-ATP diphosphatase (EC 3.6.1.31). Genes: hisI (HNR39_002028, A0A840RR66)
  1-(5-phospho-beta-D-ribosyl)-5'-AMP + H2O = 1-(5-phospho-beta-D-ribosyl)-5-[(5-phospho-beta-D-ribosylamino)methylideneamino]imidazole-4-carboxamide [RHEA:20049]
  1-(5-phospho-beta-D-ribosyl)-ATP + H2O = 1-(5-phospho-beta-D-ribosyl)-5'-AMP + diphosphate + H(+) [RHEA:22828]
Step 4 of 9: 1-(5-phosphoribosyl)-5-[(5-phosphoribosylamino)methylideneamino]imidazole-4-carboxamide isomerase (EC 5.3.1.16). Genes: hisA (HNR39_002026, A0A840RUB0)
  1-(5-phospho-beta-D-ribosyl)-5-[(5-phospho-beta-D-ribosylamino)methylideneamino]imidazole-4-carboxamide = 5-[(5-phospho-1-deoxy-D-ribulos-1-ylimino)methylamino]-1-(5-phospho-beta-D-ribosyl)imidazole-4-carboxamide [RHEA:15469]
Step 5 of 9: imidazole glycerol-phosphate synthase (EC 4.3.2.10). Genes: hisF (HNR39_002027, A0A840RSQ5)
  5-[(5-phospho-1-deoxy-D-ribulos-1-ylimino)methylamino]-1-(5-phospho-beta-D-ribosyl)imidazole-4-carboxamide + L-glutamine = D-erythro-1-(imidazol-4-yl)glycerol 3-phosphate + 5-amino-1-(5-phospho-beta-D-ribosyl)imidazole-4-carboxamide + L-glutamate + H(+) [RHEA:24793]
Step 5 of 9: imidazole glycerol-phosphate synthase (EC 4.3.2.10); glutaminase (EC 3.5.1.2). Genes: hisH (HNR39_002025, A0A840RUJ1)
  5-[(5-phospho-1-deoxy-D-ribulos-1-ylimino)methylamino]-1-(5-phospho-beta-D-ribosyl)imidazole-4-carboxamide + L-glutamine = D-erythro-1-(imidazol-4-yl)glycerol 3-phosphate + 5-amino-1-(5-phospho-beta-D-ribosyl)imidazole-4-carboxamide + L-glutamate + H(+) [RHEA:24793]
  L-glutamine + H2O = L-glutamate + NH4(+) [RHEA:15889]
Step 6 of 9: imidazoleglycerol-phosphate dehydratase (EC 4.2.1.19). Genes: hisB (HNR39_002024, A0A840RUQ0)
  D-erythro-1-(imidazol-4-yl)glycerol 3-phosphate = 3-(imidazol-4-yl)-2-oxopropyl phosphate + H2O [RHEA:11040]
Step 7 of 9: histidinol-phosphate transaminase (EC 2.6.1.9). Genes: hisC (HNR39_001493, A0A840RSU0), hisC (HNR39_002154, A0A840RV33)
  L-histidinol phosphate + 2-oxoglutarate = 3-(imidazol-4-yl)-2-oxopropyl phosphate + L-glutamate [RHEA:23744]
Step 9 of 9: histidinol dehydrogenase (EC 1.1.1.23). Genes: hisD (HNR39_002022, A0A840RP89)
  L-histidinol + 2 NAD(+) + H2O = L-histidine + 2 NADH + 3 H(+) [RHEA:20641]

Not placed at a step:
Other members. Genes: hisZ (HNR39_000067, A0A840RJ91)
